Organism: Hanseniaspora guilliermondii. Proteins placed by automatic annotation (unreviewed entries).

Sub-pathway: alpha-D-mannose 1-phosphate from D-fructose 6-phosphate
Step 1 of 2: mannose-6-phosphate isomerase (EC 5.3.1.8). Genes: HGUI_00565 (A0A1L0CHX0)
  D-mannose 6-phosphate = D-fructose 6-phosphate [RHEA:12356]
Step 2 of 2: phosphomannomutase (EC 5.4.2.8). Genes: HGUI_02629 (A0A1L0CNG0)
  alpha-D-mannose 1-phosphate = D-mannose 6-phosphate [RHEA:11140]

Sub-pathway: GDP-alpha-D-mannose from alpha-D-mannose 1-phosphate (GTP route)
Step 1 of 1: mannose-1-phosphate guanylyltransferase (EC 2.7.7.13). Genes: HGUI_02112 (A0A1L0B0H6)
  alpha-D-mannose 1-phosphate + GTP + H(+) = GDP-alpha-D-mannose + diphosphate [RHEA:15229]

Pathway: GDP-alpha-D-mannose biosynthesis (nucleotide-sugar biosynthesis) in Hanseniaspora guilliermondii.
